alpha-Linolenic acid metabolism - Pseudofrankia inefficax
KEGG pathway fri00592
Organism: Pseudofrankia inefficax (Prokaryotes > Bacteria > Actinomycetota > Pseudofrankia)
Projected from a reference pathway through KEGG orthologs, so not all of it need apply to this organism.
Class: Metabolism > Lipid metabolism

[Reactions]
* 3-Oxo-OPC8-CoA => OPC6-CoA. OPC6-CoA + Acetyl-CoA <=> CoA + 3-Oxo-OPC8-CoA (R07891, EC 2.3.1.16). Catalysed by acetyl-CoA acyltransferase: FraEuI1c_2487, FraEuI1c_2284, FraEuI1c_2788, FraEuI1c_4202, FraEuI1c_4549, FraEuI1c_5441, FraEuI1c_3234, FraEuI1c_3802, FraEuI1c_5285, FraEuI1c_5434.
* 3-Oxo-OPC6-CoA => OPC4-CoA. OPC4-CoA + Acetyl-CoA <=> CoA + 3-Oxo-OPC6-CoA (R07895, EC 2.3.1.16). Catalysed by acetyl-CoA acyltransferase: FraEuI1c_2487, FraEuI1c_2284, FraEuI1c_2788, FraEuI1c_4202, FraEuI1c_4549, FraEuI1c_5441, FraEuI1c_3234, FraEuI1c_3802, FraEuI1c_5285, FraEuI1c_5434.
* 3-Oxo-OPC4-CoA => (+)-7-Isojasmonic acid CoA. (+)-7-Isojasmonic acid CoA + Acetyl-CoA <=> CoA + 3-Oxo-OPC4-CoA (R07899, EC 2.3.1.16). Catalysed by acetyl-CoA acyltransferase: FraEuI1c_2487, FraEuI1c_2284, FraEuI1c_2788, FraEuI1c_4202, FraEuI1c_4549, FraEuI1c_5441, FraEuI1c_3234, FraEuI1c_3802, FraEuI1c_5285, FraEuI1c_5434.
